MapMan bin: RNA processing > pre-mRNA splicing > spliceosome-associated non-snRNP MOS4-associated complex (MAC)
Species: Sequoiadendron giganteum
Database: MapMan bin assignment (PLAZA 5.0)
Identifier: 16.2.5
Parent bin: RNA processing > pre-mRNA splicing
Child terms with annotated genes: RNA processing > pre-mRNA splicing > spliceosome-associated non-snRNP MOS4-associated complex (MAC) > core components (4); RNA processing > pre-mRNA splicing > spliceosome-associated non-snRNP MOS4-associated complex (MAC) > associated components (11); RNA processing > pre-mRNA splicing > spliceosome-associated non-snRNP MOS4-associated complex (MAC) > recruitment to spliceosome (1)

RNA processing > pre-mRNA splicing > spliceosome-associated non-snRNP MOS4-associated complex (MAC) > core components (4):
SEGI_14553, SEGI_20641, SEGI_33728, SEGI_38835

RNA processing > pre-mRNA splicing > spliceosome-associated non-snRNP MOS4-associated complex (MAC) > associated components (11):
SEGI_39298, SEGI_12275, SEGI_12412, SEGI_04038, SEGI_17587, SEGI_35696, SEGI_34794, SEGI_35347, SEGI_22940, SEGI_15939, SEGI_17343

RNA processing > pre-mRNA splicing > spliceosome-associated non-snRNP MOS4-associated complex (MAC) > recruitment to spliceosome (1):
SEGI_26514
